Organism: Chryseobacterium phosphatilyticum. Proteins placed by automatic annotation (unreviewed entries).

Other members. Genes: C1631_014450 (A0A316X6F5)

Pathway: dimethylallyl diphosphate biosynthesis (isoprenoid biosynthesis) in Chryseobacterium phosphatilyticum.
